Citric Acid Cycle in Idiomarina xiamenensis 10 D 4
Subsystem of EMBL GEMs Idiomarina xiamenensis 10 D 4, a genome-scale metabolic model of Idiomarina xiamenensis 10 D 4. It holds 10 reactions and 17 genes.
The model file names no subsystems; reactions are grouped by the subsystem or pathway that their identifiers have in BiGG, VMH, KEGG or MetaCyc, so a group may be only a fragment of its pathway.

reaction | equation | compartment | EC | gene rule | PMID
Fumarase | Fumarate + H2O <-> L-Malate | cytosol | 4.2.1.2 | WP_008488409.1 or WP_040502822.1 | -
Malate dehydrogenase | L-Malate + Nicotinamide adenine dinucleotide <-> H+ + Nicotinamide adenine dinucleotide - reduced + Oxaloacetate | cytosol | 1.1.1.37 | WP_008487660.1 or WP_008489789.1 | -
Citrate synthase | Acetyl-CoA + H2O + Oxaloacetate -> Citrate + Coenzyme A + H+ | cytosol | 2.3.3.3 | WP_008489073.1 | -
Aconitase | Citrate <-> Isocitrate | cytosol | 4.2.1.3 | WP_008487665.1 or WP_008489032.1 | -
Aconitase (half-reaction B, Isocitrate hydro-lyase) | Cis-Aconitate + H2O <-> Isocitrate | cytosol | 4.2.1.3 | WP_008487665.1 or WP_008489032.1 | -
Isocitrate dehydrogenase (NADP) | Isocitrate + Nicotinamide adenine dinucleotide phosphate <-> 2-Oxoglutarate + CO2 + Nicotinamide adenine dinucleotide phosphate - reduced | cytosol | 1.1.1.42 | WP_008487454.1 | -
2-Oxogluterate dehydrogenase | 2-Oxoglutarate + Coenzyme A + Nicotinamide adenine dinucleotide -> CO2 + Nicotinamide adenine dinucleotide - reduced + Succinyl-CoA | cytosol | 2.3.1.61 | WP_008487676.1 and WP_008489079.1 and WP_008489080.1 | -
Succinyl-CoA synthetase (ADP-forming) | ATP + Coenzyme A + Succinate <-> ADP + Phosphate + Succinyl-CoA | cytosol | 6.2.1.5 | WP_008489081.1 and WP_008489082.1 | -
Aconitase (half-reaction A, Citrate hydro-lyase) | Citrate <-> Cis-Aconitate + H2O | cytosol | 4.2.1.3 | WP_008487665.1 or WP_008489032.1 | -
Succinate dehydrogenase | Flavin adenine dinucleotide reduced + Fumarate -> Flavin adenine dinucleotide oxidized + Succinate | cytosol | 1.3.5.1 | WP_008489074.1 and WP_008489075.1 and WP_008489077.1 and WP_040502798.1 | -